AGORA2 Neisseria meningitidis ATCC 13091: ROS detoxification
Organism: Neisseria meningitidis ATCC 13091
3 reactions and 4 genes.
Reactions are grouped by the subsystem they have in other AGORA2 strains.

- 2 H+ + 2 superoxide → Hydrogen peroxide + O2 in the cytoplasm. Superoxide Dismutase (EC 1.15.1.1), encoded by HMPREF0602_RS108565 or HMPREF0602_RS0102710.
- Hydrogen peroxide + Reduced thioredoxin → 2 H2O + Oxidized thioredoxin in the cytoplasm. hydrogen peroxide reductase (thioredoxin) (EC 1.11.1.7), encoded by HMPREF0602_RS110430.
- 2 Hydrogen peroxide → 2 H2O + O2 in the cytoplasm. Hydrogen-Peroxide:Hydrogen-Peroxide Oxidoreductase Ec:1.11.1.6, encoded by HMPREF0602_RS104095.

Genes: HMPREF0602_RS108565, HMPREF0602_RS0102710, HMPREF0602_RS110430, HMPREF0602_RS104095